# Folate biosynthesis - Aricia agestis (brown argus)
KEGG pathway aage00790
Organism: Aricia agestis (brown argus) (Eukaryotes > Animals > Insects > Lepidoptera)
Derived from the reference map by orthology, which does not show that the pathway is active here.
Class: Metabolism > Metabolism of cofactors and vitamins

## Tetrahydrobiopterin biosynthesis, GTP => BH4 (module M00842, complete in this genome)
(1) GTP => Formamidopyrimidine nucleoside triphosphate. GTP + H2O <=> Formamidopyrimidine nucleoside triphosphate (R00428, EC 3.5.4.16). Catalysed by GTP cyclohydrolase IA: Pu (121738063).
(2) Formamidopyrimidine nucleoside triphosphate => 2,5-Diaminopyrimidine nucleoside triphosphate. Formamidopyrimidine nucleoside triphosphate + H2O <=> 2,5-Diaminopyrimidine nucleoside triphosphate + Formate (R05046, EC 3.5.4.16). Catalysed by GTP cyclohydrolase IA: Pu.
(3) 2,5-Diaminopyrimidine nucleoside triphosphate <=> 2,5-Diamino-6-(5'-triphosphoryl-3',4'-trihydroxy-2'-oxopentyl)-amino-4-oxopyrimidine (R05048, EC 3.5.4.16). Catalysed by GTP cyclohydrolase IA: Pu.
(4) 2,5-Diamino-6-(5'-triphosphoryl-3',4'-trihydroxy-2'-oxopentyl)-amino-4-oxopyrimidine => 7,8-Dihydroneopterin 3'-triphosphate. 7,8-Dihydroneopterin 3'-triphosphate + H2O <=> 2,5-Diamino-6-(5'-triphosphoryl-3',4'-trihydroxy-2'-oxopentyl)-amino-4-oxopyrimidine (R04639, EC 3.5.4.16). Catalysed by GTP cyclohydrolase IA: Pu.
(5) 7,8-Dihydroneopterin 3'-triphosphate => 6-Pyruvoyltetrahydropterin. 7,8-Dihydroneopterin 3'-triphosphate <=> 6-Pyruvoyltetrahydropterin + Triphosphate (R04286, EC 4.2.3.12). Catalysed by 6-pyruvoyltetrahydropterin/6-carboxytetrahydropterin synthase: purple (121730286).
(6) 6-Pyruvoyltetrahydropterin => Tetrahydrobiopterin. Tetrahydrobiopterin + 2 NADP+ <=> 6-Pyruvoyltetrahydropterin + 2 NADPH + 2 H+ (R08208, EC 1.1.1.153). Catalysed by sepiapterin reductase: Sptr (121735537).

## Tetrahydrofolate biosynthesis, GTP => THF (module M00126, partly present)
(1) GTP => Formamidopyrimidine nucleoside triphosphate. Reaction R00428 (Pu), as in step 1 of module M00842.
(2) Formamidopyrimidine nucleoside triphosphate => 2,5-Diaminopyrimidine nucleoside triphosphate. Reaction R05046 (Pu), as in step 2 of module M00842.
(3) 2,5-Diaminopyrimidine nucleoside triphosphate => 2,5-Diamino-6-(5'-triphosphoryl-3',4'-trihydroxy-2'-oxopentyl)-amino-4-oxopyrimidine. Reaction R05048 (Pu), as in step 3 of module M00842.
(4) 2,5-Diamino-6-(5'-triphosphoryl-3',4'-trihydroxy-2'-oxopentyl)-amino-4-oxopyrimidine => 7,8-Dihydroneopterin 3'-triphosphate. Reaction R04639 (Pu), as in step 4 of module M00842.
(5) 7,8-Dihydroneopterin 3'-triphosphate => Dihydroneopterin phosphate. Reaction R04638. No gene is listed for this step.
(6) Dihydroneopterin phosphate => 7,8-Dihydroneopterin. Reaction R04621. No gene is listed for this step.
  Alternative to steps 5-6: 7,8-Dihydroneopterin 3'-triphosphate => 7,8-Dihydroneopterin. 7,8-Dihydroneopterin 3'-triphosphate + 3 H2O <=> 7,8-Dihydroneopterin + 3 Orthophosphate (R04620, EC 3.1.3.1). Catalysed by alkaline phosphatase: 121733095, 121733096, 121733512, Alp12 (121734582), 121735249, 121735614, 121735696.
(7) 7,8-Dihydroneopterin => 6-(Hydroxymethyl)-7,8-dihydropterin. Reaction R03504. No gene is listed for this step.
(8) 6-(Hydroxymethyl)-7,8-dihydropterin => 6-Hydroxymethyl-7,8-dihydropterin diphosphate. Reaction R03503. No gene is listed for this step.
(9) From the product of step 7: 6-(Hydroxymethyl)-7,8-dihydropterin => Dihydropteroate. Reaction R03066. No gene is listed for this step.
(10) From the product of step 8: 6-Hydroxymethyl-7,8-dihydropterin diphosphate => Dihydropteroate. Reaction R03067. No gene is listed for this step.
(11) Dihydropteroate => Dihydrofolate. ATP + Dihydropteroate + L-Glutamate <=> ADP + Orthophosphate + Dihydrofolate (R02237, EC 6.3.2.17). Catalysed by folylpolyglutamate synthase: 121729498.
(12) Dihydrofolate <=> Tetrahydrofolate. Tetrahydrofolate + NAD+ <=> Dihydrofolate + NADH + H+ (R00936, EC 1.5.1.3). Catalysed by dihydrofolate reductase: Dhfr (121739994). Alternatively: Tetrahydrofolate + NADP+ <=> Dihydrofolate + NADPH + H+ (R00939, EC 1.5.1.3). Catalysed by dihydrofolate reductase: Dhfr.

## Molybdenum cofactor biosynthesis, GTP => molybdenum cofactor (module M00880, partly present)
(1) GTP => (8S)-3',8-Cyclo-7,8-dihydroguanosine 5'-triphosphate. Reaction R09394. No gene is listed for this step.
(2) (8S)-3',8-Cyclo-7,8-dihydroguanosine 5'-triphosphate => Precursor Z. Reaction R11372. No gene is listed for this step.
(3) Precursor Z => Molybdopterin. Precursor Z + 2 Thiocarboxy-[sulfur-carrier protein] <=> Molybdopterin + 2 Sulfur-carrier protein (R09395, EC 2.8.1.12). Catalysed by molybdopterin synthase catalytic subunit: Mocs2B (121726281).
(4) Molybdopterin => Adenylated molybdopterin. ATP + Molybdopterin <=> Diphosphate + Adenylated molybdopterin (R09726, EC 2.7.7.75). Catalysed by gephyrin: cin (121727647).
(5) Adenylated molybdopterin => Molybdoenzyme molybdenum cofactor. Adenylated molybdopterin + Molybdate <=> Molybdoenzyme molybdenum cofactor + AMP + H2O (R09735, EC 2.10.1.1). Catalysed by gephyrin: cin.

## Further reactions
  7,8-Dihydroneopterin 3'-triphosphate => 6-Carboxy-5,6,7,8-tetrahydropterin. 7,8-Dihydroneopterin 3'-triphosphate + H2O <=> 6-Carboxy-5,6,7,8-tetrahydropterin + Acetaldehyde + Triphosphate (R09959, EC 4.1.2.50). Catalysed by 6-pyruvoyltetrahydropterin/6-carboxytetrahydropterin synthase: purple.
  Dihydrofolate <=> Folate. Dihydrofolate + NAD+ <=> Folate + NADH + H+ (R02235, EC 1.5.1.3). Catalysed by dihydrofolate reductase: Dhfr.
  Folate => Tetrahydrofolate. Tetrahydrofolate + 2 NAD+ <=> Folate + 2 NADH + 2 H+ (R00937, EC 1.5.1.3). Catalysed by dihydrofolate reductase: Dhfr.
  Tetrahydrofolate <=> THF-L-glutamate. ATP + Tetrahydrofolate + L-Glutamate <=> ADP + Orthophosphate + THF-L-glutamate (R00942, EC 6.3.2.17). Catalysed by folylpolyglutamate synthase: 121729498.
  Folate => Tetrahydrofolate. Tetrahydrofolate + 2 NADP+ <=> Folate + 2 NADPH + 2 H+ (R00940, EC 1.5.1.3). Catalysed by dihydrofolate reductase: Dhfr.
  Dihydrofolate <=> Folate. Dihydrofolate + NADP+ <=> Folate + NADPH + H+ (R02236, EC 1.5.1.3). Catalysed by dihydrofolate reductase: Dhfr.
  6-Pyruvoyltetrahydropterin => Pyrimidodiazepine. Pyrimidodiazepine + Glutathione disulfide + H2O <=> 6-Pyruvoyltetrahydropterin + 2 Glutathione (R03984, EC 1.5.4.1). Catalysed by pyrimidodiazepine synthase: GSTo3 (121725584).
  6-Pyruvoyltetrahydropterin => 6-Lactoyl-5,6,7,8-tetrahydropterin. 6-Lactoyl-5,6,7,8-tetrahydropterin + NADP+ <=> 6-Pyruvoyltetrahydropterin + NADPH + H+ (R04285, EC 1.1.1.184, 1.1.1.21). Catalysed by aldehyde reductase: 121725751, 121725752, 121725754; carbonyl reductase 1: 121725695, 121725730, 121734076, 121729544, 121736368, 121731957, 121732358.
  6-Lactoyl-5,6,7,8-tetrahydropterin => Tetrahydrobiopterin. Tetrahydrobiopterin + NADP+ <=> 6-Lactoyl-5,6,7,8-tetrahydropterin + NADPH + H+ (R01813, EC 1.1.1.153). Catalysed by sepiapterin reductase: Sptr.
  Tetrahydrobiopterin => 4a-Hydroxytetrahydrobiopterin. L-Phenylalanine + Tetrahydrobiopterin + Oxygen <=> L-Tyrosine + 4a-Hydroxytetrahydrobiopterin (R07211, EC 1.14.16.1). Catalysed by phenylalanine-4-hydroxylase: 121728878, 121738518.
  4a-Hydroxytetrahydrobiopterin => Dihydrobiopterin. 4a-Hydroxytetrahydrobiopterin <=> Dihydrobiopterin + H2O (R04734, EC 4.2.1.96). Catalysed by 4a-hydroxytetrahydrobiopterin dehydratase: Pcd (121726268).
  Dihydrobiopterin <=> Tetrahydrobiopterin. Dihydrobiopterin + NADH + H+ <=> Tetrahydrobiopterin + NAD+ (R01793, EC 1.5.1.34). Catalysed by dihydropteridine reductase: Dhpr (121737229).
  Tetrahydrobiopterin => 4a-Hydroxytetrahydrobiopterin. L-Tyrosine + Tetrahydrobiopterin + Oxygen <=> 3,4-Dihydroxy-L-phenylalanine + 4a-Hydroxytetrahydrobiopterin (R07212, EC 1.14.16.2). Catalysed by tyrosine 3-monooxygenase: ple (121739502).
  Tetrahydrobiopterin => 4a-Hydroxytetrahydrobiopterin. L-Tryptophan + Tetrahydrobiopterin + Oxygen <=> 5-Hydroxy-L-tryptophan + 4a-Hydroxytetrahydrobiopterin (R07213, EC 1.14.16.4). Catalysed by tryptophan 5-monooxygenase: Trhn (121738650).
  Dihydrobiopterin <=> Tetrahydrobiopterin. Dihydrobiopterin + NADPH + H+ <=> Tetrahydrobiopterin + NADP+ (R01794, EC 1.5.1.34). Catalysed by dihydropteridine reductase: Dhpr.
  7,8-Dihydrobiopterin => Tetrahydrobiopterin. Tetrahydrobiopterin + NADP+ <=> 7,8-Dihydrobiopterin + NADPH + H+ (R11765, EC 1.5.1.3). Catalysed by dihydrofolate reductase: Dhfr.
  Sepiapterin => 7,8-Dihydrobiopterin. 7,8-Dihydrobiopterin + NADP+ <=> Sepiapterin + NADPH + H+ (R02975, EC 1.1.1.153, 1.1.1.184). Catalysed by sepiapterin reductase: Sptr; carbonyl reductase 1: 121725695, 121725730, 121734076, 121729544, 121736368, 121731957, 121732358.
  6-Pyruvoyltetrahydropterin => 6-(1'-Hydroxy-2'-oxopropyl)-tetrahydropterin. 6-(1'-Hydroxy-2'-oxopropyl)-tetrahydropterin + NADP+ <=> 6-Pyruvoyltetrahydropterin + NADPH + H+ (R11763, EC 1.1.1.153). Catalysed by sepiapterin reductase: Sptr.
  6-(1'-Hydroxy-2'-oxopropyl)-tetrahydropterin => Tetrahydrobiopterin. Tetrahydrobiopterin + NADP+ <=> 6-(1'-Hydroxy-2'-oxopropyl)-tetrahydropterin + NADPH + H+ (R11764, EC 1.1.1.21). Catalysed by aldehyde reductase: 121725751, 121725752, 121725754.
  Molybdoenzyme molybdenum cofactor => Thio-molybdenum cofactor. Molybdoenzyme molybdenum cofactor + L-Cysteine + Reduced acceptor + H+ <=> Thio-molybdenum cofactor + L-Alanine + H2O + Acceptor (R11583, EC 2.8.1.9). Catalysed by molybdenum cofactor sulfurtransferase: mal (121727222), 121727302.
  THF-polyglutamate <=> THF-polyglutamate. ATP + THF-polyglutamate(n) + L-Glutamate <=> ADP + Orthophosphate + THF-polyglutamate(n+1) (R04241, EC 6.3.2.17). Catalysed by folylpolyglutamate synthase: 121729498.
  THF-polyglutamate => Tetrahydrofolate. THF-polyglutamate + (n-1) H2O <=> Tetrahydrofolate + (n-1) L-Glutamate (R04242, EC 3.4.19.9). Catalysed by gamma-glutamyl hydrolase: 121739530, 121738630.

## Modules complete in this genome
  Tetrahydrobiopterin biosynthesis, GTP => BH4 (M00842)
